A KEGG organism pathway
Organism: Wallemia ichthyophaga (Eukaryotes > Fungi > Basidiomycetes > Wallemiomycetes)
The steps and any description are KEGG's general ones. This genome's genes are matched to them by orthology.

## Reactions
* (Gal)1 (GlcNAc)2 (S)1 => (Gal)1 (GlcNAc)1 (S)1. G13074 + H2O <=> G01391 + N-Acetyl-D-glucosamine (R07809, EC 3.2.1.52). Catalysed by hexosaminidase: J056_002338.
* (Gal)1 (GlcNAc)2 (S)2 => (Gal)1 (GlcNAc)1 (S)1. G13073 + H2O <=> G01391 + N-Acetyl-D-glucosamine 6-sulfate (R07810, EC 3.2.1.52). Catalysed by hexosaminidase: J056_002338.

The pathway described above: Glycosaminoglycan degradation - Wallemia ichthyophaga
KEGG pathway wic00531
Class: Metabolism > Glycan biosynthesis and metabolism
